Organism: Mus musculus (translated from human by orthology)

Regulation collected from pathway and interaction resources:
Atm (Serine-protein kinase ATM) acts on [this gene product] [HPRD, PhosphoSite, REACH, SPIKE, Sparser, iPTMnet, phosphoELM; PMID 21130744, 21963094, 17525332]
Aurka (Aurora kinase A) acts on [this gene product] [PhosphoSite, iPTMnet; PMID 21072059]
Cdk1 (Cyclin-dependent kinase 1) inhibits [this gene product] [HPRD, PhosphoSite, SIGNOR, iPTMnet, phosphoELM; PMID 22101338]
Signalling regulators without a cited paper, each acts on [this gene product]: Aurkb [HPRD, PhosphoSite, iPTMnet, phosphoELM]
Signalling regulators without a cited paper, each activates [this gene product]: Cdk6 [PhosphoNetworks, Wang]
E2f1 (Transcription factor E2F1) induces transcription of [this gene product] [ENCODE-proximal, ExTRI, NTNU.Curated; PMID 22349817]
E2f4 (Transcription factor E2F4) induces transcription of [this gene product] [DoRothEA-A, ENCODE-proximal, HTRI, HTRIdb, PAZAR, ReMap, DoRothEA confidence A; PMID 11799066]
Foxp3 (Forkhead box protein P3) regulates transcription of [this gene product] [HTRIdb; PMID 20554955]
Phosphorylation at Ser246 by Aurka [PhosphoSite]; Aurkb [HPRD, PhosphoSite, phosphoELM]
Phosphorylation at Thr285 by Cdk1 [SIGNOR; PMID 22101338]
Phosphorylation at Thr301 by Cdk1 [PhosphoSite, SIGNOR; PMID 22101338]
Phosphorylation at Thr323 by Cdk1 [HPRD, PhosphoSite, SIGNOR, phosphoELM; PMID 22101338]
Binding partners, no direction known: App [HINT, InnateDB; PMID 21244100, 21832049]

Target: Nusap1
Identifier: Q9ERH4
Protein name: Nucleolar and spindle-associated protein 1